One subsystem of EMBL GEMs Bibersteinia trehalosi USDA ARS USMARC 192, a genome-scale metabolic model of Bibersteinia trehalosi USDA ARS USMARC 192: 4 reactions and 2 genes.
The model file names no subsystems; reactions are grouped by the subsystem or pathway that their identifiers have in BiGG, VMH, KEGG or MetaCyc, so a group may be only a fragment of its pathway.

reaction | equation | compartment | EC | gene rule | PMID
Dehydroshikimate dehydratase | 3-Dehydroshikimate -> H2O + 3,4-Dihydroxybenzoate | cytosol | 4.2.1.118 | - | -
Protocatechuate 3 4 dioxygenase | O2 + 3,4-Dihydroxybenzoate -> 2 H+ + Cis,cis-Butadiene-1,2,4-tricarboxylate | cytosol | 1.13.11.3 | - | -
MUCCY kt | H+ + Cis,cis-Butadiene-1,2,4-tricarboxylate -> 4-Carboxymuconolactone | cytosol | 5.5.1.2 | - | -
3-oxoadipate enol-lactone hydrolase | H2O + 5-Oxo-4,5-dihydrofuran-2-acetate -> H+ + 3-Oxoadipate | cytosol | 3.1.1.24 | WP_015432565.1 or WP_041777571.1 | -

Genes: WP_015432565.1, WP_041777571.1

Subsystem: Aromatic Compounds Degradation, B Ketoadipate pathway